Coenzyme metabolism > chlorophyll metabolism > chlorophyll catabolism > PAO-phyllobilin pathway > pheophytin pheophorbide hydrolase (PPH)
Malus domestica, MapMan bin assignment (PLAZA 5.0)

Identifier: 7.13.2.5.2
Parent bin: Coenzyme metabolism > chlorophyll metabolism > chlorophyll catabolism > PAO-phyllobilin pathway

Genes assigned to this bin (2):
- MD02G1299000
- MD07G1025100
